Organism: Lotus japonicus
Source: MapMan bin assignment (MapMan store resource 543)

Component (5):
lotjagi1g1v0412500, lotjagi1g1v0643600, lotjagi2g1v0107000, lotjagi4g1v0376700, lotjagi5g1v0319800

Component (6):
lotjagi3g1v0217800, lotjagi5g1v0300100, lotjagi1g1v0659300, lotjagi6g1v0268300, lotjagi4g1v0026900, lotjagi5g1v0005400

MapMan bin: Cytoskeleton organisation > microtubular network > alpha-beta-Tubulin heterodimer
Identifier: 20.1.1
Parent bin: Cytoskeleton organisation > microtubular network
Child terms with annotated genes: Cytoskeleton organisation > microtubular network > alpha-beta-Tubulin heterodimer > component alpha-Tubulin (5); Cytoskeleton organisation > microtubular network > alpha-beta-Tubulin heterodimer > component beta-Tubulin (6)
